A KEGG organism pathway
Organism: Desulfohalobium retbaense (Prokaryotes > Bacteria > Thermodesulfobacteriota > Desulfohalobium)
Genes are placed on KEGG's reference pathway by orthology. The organism may not use every step.

Genes:
* Dret_0655: flagellar hook-basal body complex subunit FliE [K02408]
* Dret_0569: flagellar M-ring protein FliF [K02409]
* Dret_0570: flagellar motor switch protein FliG [K02410]
* Dret_0571: Flagellar assembly protein FliH/Type III secretion system HrpE [K02411]
* Dret_0572: flagellar protein export ATPase FliI [K02412; EC 7.4.2.8]
* Dret_0573: flagellar export protein FliJ [K02413]
* Dret_0580: flagellar basal body-associated protein FliL [K02415]
* Dret_0581: flagellar motor switch protein FliM [K02416]
* Dret_0582: flagellar motor switch protein FliN [K02417]
* Dret_0583: flagellar biosynthesis protein FliO [K02418]
* Dret_0584: flagellar biosynthetic protein FliP [K02419]
* Dret_0585: flagellar biosynthetic protein FliQ [K02420]
* Dret_0586: flagellar biosynthetic protein FliR [K02421]
* Dret_0588: flagellar biosynthesis protein FlhA [K02400]
* Dret_0587: flagellar biosynthetic protein FlhB [K02401]
* Dret_0595: flagella basal body P-ring formation protein FlgA [K02386]
* Dret_0653: flagellar basal-body rod protein FlgB [K02387]
* Dret_0654: flagellar basal-body rod protein FlgC [K02388]
* Dret_0576: flagellar hook capping protein [K02389]
* Dret_0577: fagellar hook-basal body protein [K02390]
* Dret_0593: fagellar hook-basal body protein [K02391]
* Dret_0594: flagellar basal-body rod protein FlgG [K02392]
* Dret_0596: flagellar L-ring protein [K02393]
* Dret_0597: flagellar P-ring protein [K02394]
* Dret_0598: Flagellar protein FlgJ-like protein [K02395]
* Dret_0602: flagellar hook-associated protein FlgK [K02396]
* Dret_0603: flagellar hook-associated protein 3 [K02397]
* Dret_0630: flagellin domain protein [K02406]
* Dret_0631: flagellin domain protein [K02406]
* Dret_0633: flagellar hook-associated 2 domain protein [K02407]
* Dret_0634: flagellar protein FliS [K02422]
* Dret_0578: MotA/TolQ/ExbB proton channel [K02556]
* Dret_0579: OmpA/MotB domain protein [K02557]
* Dret_0600: anti-sigma-28 factor, FlgM [K02398]
* Dret_1894: RNA polymerase, sigma 70 subunit, RpoD subfamily [K03086]
* Dret_1601: RNA polymerase, sigma 54 subunit, RpoN [K03092]
* Dret_0591: RNA polymerase, sigma 28 subunit, FliA/WhiG [K02405]

Name of this pathway: Flagellar assembly - Desulfohalobium retbaense
KEGG pathway drt02040
Class: Cellular Processes > Cell motility
